Organism: Aliivibrio fischeri ES114, genome GCF_000011805.1 (Gammaproteobacteria); 2 of 3 orthologous groups of one pathway present.

- LipA, Lipoate synthase (COG0320; EC 2.8.1.8): VF_RS03840 (WP_011261451.1, 321 aa)
  [[Fe-S] cluster scaffold protein carrying a second [4Fe-4S](2+) cluster] + N(6)-octanoyl-L-lysyl-[protein] + 2 oxidized [2Fe-2S]-[ferredoxin] + 2 S-adenosyl-L-methionine + 4 H(+) = [[Fe-S] cluster scaffold protein] + N(6)-[(R)-dihydrolipoyl]-L-lysyl-[protein] + 4 Fe(3+) + 2 hydrogen sulfide + 2 5'-deoxyadenosine + 2 L-methionine + 2 reduced [2Fe-2S]-[ferredoxin]
- LipB, Lipoate-protein ligase B (COG0321; EC 2.3.1.181): VF_RS03845 (WP_011261452.1, 225 aa)
  octanoyl-[ACP] + L-lysyl-[protein] = N(6)-octanoyl-L-lysyl-[protein] + holo-[ACP] + H(+)
Not found in this genome: LplA (COG0095)

Pathway or system: Lipoate biosynthesis.
